FMN biosynthesis in Cognatiluteimonas weifangensis

Class: Cofactor biosynthesis. Proteins placed by automatic annotation (unreviewed entries).

Sub-pathway: FMN from riboflavin (ATP route)
Step 1 of 1: riboflavin kinase (EC 2.7.1.26); FAD synthase (EC 2.7.7.2). Genes: D0Y53_08140 (A0A372DL71)
  riboflavin + ATP = FMN + ADP + H(+) [RHEA:14357]
  FMN + ATP + H(+) = FAD + diphosphate [RHEA:17237]
